1,4-dihydroxy-2-naphthoate biosynthesis in Mycobacterium attenuatum

Class: Quinol/quinone metabolism. Proteins placed by automatic annotation (unreviewed entries).

Sub-pathway: 1,4-dihydroxy-2-naphthoate from chorismate
Step 2 of 7: 2-succinyl-5-enolpyruvyl-6-hydroxy-3-cyclohexene-1-carboxylic-acid synthase (EC 2.2.1.9). Genes: menD (LAUMK136_00739, A0A498PQT4)
  isochorismate + 2-oxoglutarate + H(+) = 5-enolpyruvoyl-6-hydroxy-2-succinyl-cyclohex-3-ene-1-carboxylate + CO2 [RHEA:25593]
Step 4 of 7: o-succinylbenzoate synthase (EC 4.2.1.113). Genes: menC (LAUMK136_00737, A0A498PRA5)
  (1R,6R)-6-hydroxy-2-succinyl-cyclohexa-2,4-diene-1-carboxylate = 2-succinylbenzoate + H2O [RHEA:10196]
Step 6 of 7: 1,4-dihydroxy-2-naphthoyl-CoA synthase (EC 4.1.3.36). Genes: menB (LAUMK136_00733, A0A498PN65)
  2-succinylbenzoyl-CoA + H(+) = 1,4-dihydroxy-2-naphthoyl-CoA + H2O [RHEA:26562]
